Organism: Salicibibacter kimchii NKC1-1, genome GCF_003336365.1 (Bacilli); 8 of 11 orthologous groups of one pathway present.

- Cdd, Cytidine deaminase (COG0295; EC 3.5.4.5): DT065_RS00770 (WP_114370010.1, 130 aa)
  (1) cytidine + H2O + H(+) = uridine + NH4(+). (2) 2'-deoxycytidine + H2O + H(+) = 2'-deoxyuridine + NH4(+)
- SsnA, Cytosine deaminase (COG0402; EC 3.5.4.1): DT065_RS02015 (WP_114370417.1, 431 aa), DT065_RS16275 (WP_114375176.1, 419 aa), DT065_RS17235 (WP_114375484.1, 452 aa)
  cytosine + H2O + H(+) = uracil + NH4(+)
- Upp, Uracil phosphoribosyltransferase (COG0035; EC 2.4.2.9): DT065_RS10395 (WP_114373125.1, 209 aa)
  UMP + diphosphate = 5-phospho-alpha-D-ribose 1-diphosphate + uracil
- PyrR, Uracil phosphoribosyltransferase (COG2065; EC 2.4.2.9): DT065_RS05075 (WP_114371455.1, 180 aa)
  UMP + diphosphate = 5-phospho-alpha-D-ribose 1-diphosphate + uracil
- Udk, Uridine kinase (COG0572; EC 2.7.1.48): DT065_RS08655 (WP_114372561.1, 184 aa)
  (1) uridine + ATP = UMP + ADP + H(+). (2) cytidine + ATP = CMP + ADP + H(+)
- DeoA, Thymidine phosphorylase (COG0213; EC 2.4.2.4): DT065_RS08390 (WP_114372469.1, 433 aa)
  thymidine + phosphate = 2-deoxy-alpha-D-ribose 1-phosphate + thymine
- NrdB, Ribonucleotide reductase beta subunit (COG0208; EC 1.17.4.1): DT065_RS10595 (WP_114373198.1, 346 aa), DT065_RS13235 (WP_114374176.1, 300 aa), DT065_RS15050 (WP_257791157.1, 305 aa)
  a 2'-deoxyribonucleoside 5'-diphosphate + [thioredoxin]-disulfide + H2O = a ribonucleoside 5'-diphosphate + [thioredoxin]-dithiol
- NrdA, Ribonucleotide reductase alpha subunit (COG0209; EC 1.17.4.1): DT065_RS10585 (WP_114373194.1, 771 aa)
  a 2'-deoxyribonucleoside 5'-diphosphate + [thioredoxin]-disulfide + H2O = a ribonucleoside 5'-diphosphate + [thioredoxin]-dithiol
Not found in this genome: Tdk (COG1435), Udp (COG2820), URH1 (COG1957)

Pathway or system: Pyrimidine salvage.
